L-histidine degradation into L-glutamate in Sulfitobacter noctilucicola

Class: Amino-acid degradation. Proteins placed by automatic annotation (unreviewed entries).

Sub-pathway: N-formimidoyl-L-glutamate from L-histidine
Step 1 of 3: histidine ammonia-lyase (EC 4.3.1.3). Genes: hutH (GGR93_003756, A0A7W6MBE2)
  L-histidine = trans-urocanate + NH4(+) [RHEA:21232]
Step 2 of 3: urocanate hydratase (EC 4.2.1.49). Genes: hutU (GGR93_003754, A0A7W6MBD5)
  4-imidazolone-5-propanoate = trans-urocanate + H2O [RHEA:13101]
Step 3 of 3: imidazolonepropionase (EC 3.5.2.7). Genes: hutI (GGR93_003757, A0A7W6MBN7)
  4-imidazolone-5-propanoate + H2O = N-formimidoyl-L-glutamate [RHEA:23660]
